Vesicle trafficking > endocytic trafficking > ESCRT-mediated sorting > ESCRT-III complex > associated component VPS60
Manihot esculenta, MapMan bin assignment (MapMan store resource 540)

Identifier: 22.3.1.3.6
Parent bin: Vesicle trafficking > endocytic trafficking > ESCRT-mediated sorting > ESCRT-III complex

Genes assigned to this bin (1):
- LOC110625334 (vacuolar protein sorting-associated protein 60.2)
